Organism: Lachnospira eligens ATCC 27750. Proteins placed by automatic annotation (unreviewed entries).

Sub-pathway: D-glyceraldehyde 3-phosphate and glycerone phosphate from D-glucose
Step 2 of 4: glucose-6-phosphate isomerase (EC 5.3.1.9). Genes: pgi (EUBELI_00049, C4Z1B2)
  alpha-D-glucose 6-phosphate = beta-D-fructose 6-phosphate [RHEA:11816]
Step 3 of 4: diphosphate--fructose-6-phosphate 1-phosphotransferase (EC 2.7.1.90). Genes: pfp (EUBELI_00060, C4Z1C3), pfp (EUBELI_00064, C4Z1C7)
  beta-D-fructose 6-phosphate + diphosphate = beta-D-fructose 1,6-bisphosphate + phosphate + H(+) [RHEA:13613]
Step 3 of 4: 6-phosphofructokinase (EC 2.7.1.11). Genes: pfkA (EUBELI_01680, C4Z381), pfkA (EUBELI_00483, C4Z3M8)
  beta-D-fructose 6-phosphate + ATP = beta-D-fructose 1,6-bisphosphate + ADP + H(+) [RHEA:16109]

Sub-pathway: D-glyceraldehyde 3-phosphate from glycerone phosphate
Step 1 of 1: triose-phosphate isomerase (EC 5.3.1.1). Genes: tpiA (EUBELI_01188, C4Z0S4)
  D-glyceraldehyde 3-phosphate = dihydroxyacetone phosphate [RHEA:18585]

Sub-pathway: pyruvate from D-glyceraldehyde 3-phosphate
Step 2 of 5: phosphoglycerate kinase (EC 2.7.2.3). Genes: pgk (EUBELI_01189, C4Z0S5)
  (2R)-3-phosphoglycerate + ATP = (2R)-3-phospho-glyceroyl phosphate + ADP [RHEA:14801]
Step 3 of 5: phosphoglycerate mutase (2,3-diphosphoglycerate-dependent) (EC 5.4.2.11); phosphoglycerate mutase (2,3-diphosphoglycerate-independent) (EC 5.4.2.12). Genes: gpmI (EUBELI_01187, C4Z0S3)
  (2R)-2-phosphoglycerate = (2R)-3-phosphoglycerate [RHEA:15901]
Step 5 of 5: pyruvate kinase (EC 2.7.1.40). Genes: EUBELI_01133 (C4Z0M0)
  pyruvate + ATP = phosphoenolpyruvate + ADP + H(+) [RHEA:18157]

Pathway: glycolysis (carbohydrate degradation) in Lachnospira eligens ATCC 27750.
